# Mismatch repair - Micromonas commoda
KEGG pathway mis03430
Organism: Micromonas commoda (Eukaryotes > Plants > Green algae > Mamiellophyceae)
Projected from a reference pathway through KEGG orthologs, so not all of it need apply to this organism.
Class: Genetic Information Processing > Replication and repair

DNA mismatch repair (MMR) is a highly conserved biological pathway that plays a key role in maintaining genomic stability. MMR corrects DNA mismatches generated during DNA replication, thereby preventing mutations from becoming permanent in dividing cells. MMR also suppresses homologous recombination and was recently shown to play a role in DNA damage signaling. Defects in MMR are associated with genome-wide instability, predisposition to certain types of cancer including HNPCC, resistance to certain chemotherapeutic agents, and abnormalities in meiosis and sterility in mammalian systems. The Escherichia coli MMR pathway has been extensively studied and is well characterized. In E. coli, the mismatch-activated MutS-MutL-ATP complex licenses MutH to incise the nearest unmethylated GATC sequence. UvrD and an exonuclease generate a gap. This gap is filled by pol III and DNA ligase. The GATC sites are then methylated by Dam. Several human MMR proteins have been identified based on their homology to E. coli MMR proteins. These include human homologs of MutS and MutL. Although E. coli MutS and MutL proteins are homodimers, human MutS and MutL homologs are heterodimers. The role of hemimethylated dGATC sites as a signal for strand discrimination is not conserved from E. coli to human. Human MMR is presumed to be nick-directed in vivo, and is thought to discriminate daughter and template strands using a strand-specific nick.

Genes
- MICPUN_59742: predicted protein [K07456]
- pms1 (MICPUN_65816): DNA mismatch repair protein-MLH2/PMS1/Pms2 family [K10858]
- MLH1 (MICPUN_96433): DNA mismatch repair and recombination [K08734]
- MICPUN_62040: predicted protein [K08737]
- MICPUN_55256: predicted protein [K08735]
- MSH3 (MICPUN_58155): DNA mismatch repair protein MSH3 [K08736]
- MICPUN_59230: predicted protein [K10754]
- RFC2 (MICPUN_54938): replication factor c, subunit 2 [K10755]
- MICPUN_95914: predicted protein [K10755]
- RFC5 (MICPUN_107429): predicted protein [K10756]
- MICPUN_61038: predicted protein [K10756]
- MICPUN_93665: predicted protein [K04802]
- MICPUN_69661: predicted protein [K10746; EC 3.1.-.-]
- MICPUN_105511: predicted protein [K07466]
- MICPUN_57417: hypothetical protein [K07466]
- MICPUN_101095: predicted protein [K10739]
- MICPUN_107716: predicted protein [K10740]
- MICPUN_97378: predicted protein [K02327; EC 2.7.7.7]
- MICPUN_86679: predicted protein [K02328]
- MICPUN_60841: predicted protein [K03504]
- MICPUN_98861: predicted protein [K03505]
- MICPUN_78711: predicted protein [K10747; EC 6.5.1.1, 6.5.1.6, 6.5.1.7]
